Set: KEGG_DNA-DIRECTED_RNA_POLYMERASE_III_SUBUNIT_RPC2
Species: Populus trichocarpa
Database: PlantGSEA
Description: DNA-directed RNA polymerase III subunit RPC2

Genes (1):
Potri.015G003000
